Pathway: Aminoacyl-tRNA biosynthesis - Macrobrachium nipponense (oriental river prawn)
KEGG pathway mnz00970
Organism: Macrobrachium nipponense (oriental river prawn) (Eukaryotes > Animals > other Arthropods > Crustaceans)
The steps and any description are KEGG's general ones. This genome's genes are matched to them by orthology.
Class: Genetic Information Processing > Translation

[Reactions]
  L-Tyrosine => L-Tyrosyl-tRNA(Tyr). ATP + L-Tyrosine + tRNA(Tyr) <=> AMP + Diphosphate + L-Tyrosyl-tRNA(Tyr) (R02918, EC 6.1.1.1). Catalysed by tyrosyl-tRNA synthetase: 135221967, 135221969.
  L-Alanine => L-Alanyl-tRNA. ATP + L-Alanine + tRNA(Ala) <=> AMP + Diphosphate + L-Alanyl-tRNA (R03038, EC 6.1.1.7). Catalysed by alanyl-tRNA synthetase: AlaRS (135214690), AlaRS-m (135206751).
  L-Arginine => L-Arginyl-tRNA(Arg). ATP + L-Arginine + tRNA(Arg) <=> AMP + Diphosphate + L-Arginyl-tRNA(Arg) (R03646, EC 6.1.1.19). Catalysed by arginyl-tRNA synthetase: ArgRS (135214931), ArgRS-m (135203441).
  L-Asparagine => L-Asparaginyl-tRNA(Asn). ATP + L-Asparagine + tRNA(Asn) <=> AMP + Diphosphate + L-Asparaginyl-tRNA(Asn) (R03648, EC 6.1.1.22). Catalysed by asparaginyl-tRNA synthetase: AsnRS (135207955), AsnRS-m (135210211).
  L-Asparaginyl-tRNA(Asn) => L-Aspartyl-tRNA(Asn). L-Asparaginyl-tRNA(Asn) + L-Glutamate + Orthophosphate + ADP <=> L-Aspartyl-tRNA(Asn) + L-Glutamine + ATP + H2O (R04212, EC 6.3.5.6). Catalysed by aspartyl-tRNA(Asn)/glutamyl-tRNA(Gln) amidotransferase subunit A: GatA (135212047), 135212209; aspartyl-tRNA(Asn)/glutamyl-tRNA(Gln) amidotransferase subunit B: GatB (135196184); aspartyl-tRNA(Asn)/glutamyl-tRNA(Gln) amidotransferase subunit C: 135197687, 135197689.
  L-Cysteine => L-Cysteinyl-tRNA(Cys). ATP + L-Cysteine + tRNA(Cys) <=> AMP + Diphosphate + L-Cysteinyl-tRNA(Cys) (R03650, EC 6.1.1.16). Catalysed by cysteinyl-tRNA synthetase: CysRS-m (135203714), 135218394, 135218511.
  L-Glutamine => Glutaminyl-tRNA. ATP + L-Glutamine + tRNA(Gln) <=> AMP + Diphosphate + Glutaminyl-tRNA (R03652, EC 6.1.1.18). Catalysed by glutaminyl-tRNA synthetase: GlnRS (135197292).
  Glutaminyl-tRNA => L-Glutamyl-tRNA(Gln). Glutaminyl-tRNA + L-Glutamate + Orthophosphate + ADP <=> L-Glutamyl-tRNA(Gln) + L-Glutamine + ATP + H2O (R03905, EC 6.3.5.7). Catalysed by aspartyl-tRNA(Asn)/glutamyl-tRNA(Gln) amidotransferase subunit A: GatA, 135212209; aspartyl-tRNA(Asn)/glutamyl-tRNA(Gln) amidotransferase subunit B: GatB; aspartyl-tRNA(Asn)/glutamyl-tRNA(Gln) amidotransferase subunit C: 135197687, 135197689.
  Glycine => Glycyl-tRNA(Gly). ATP + Glycine + tRNA(Gly) <=> AMP + Diphosphate + Glycyl-tRNA(Gly) (R03654, EC 6.1.1.14). Catalysed by glycyl-tRNA synthetase: GlyRS (135200302).
  L-Histidine => L-Histidyl-tRNA(His). ATP + L-Histidine + tRNA(His) <=> AMP + Diphosphate + L-Histidyl-tRNA(His) (R03655, EC 6.1.1.21). Catalysed by histidyl-tRNA synthetase: HisRS (135220755).
  L-Isoleucine => L-Isoleucyl-tRNA(Ile). ATP + L-Isoleucine + tRNA(Ile) <=> AMP + Diphosphate + L-Isoleucyl-tRNA(Ile) (R03656, EC 6.1.1.5). Catalysed by isoleucyl-tRNA synthetase: IleRS (135201013), 135206147.
  L-Leucine => L-Leucyl-tRNA. ATP + L-Leucine + tRNA(Leu) <=> AMP + Diphosphate + L-Leucyl-tRNA (R03657, EC 6.1.1.4). Catalysed by leucyl-tRNA synthetase: LeuRS (135219237), LeuRS-m (135197810).
  L-Lysine => L-Lysyl-tRNA. ATP + L-Lysine + tRNA(Lys) <=> AMP + Diphosphate + L-Lysyl-tRNA (R03658, EC 6.1.1.6). Catalysed by lysyl-tRNA synthetase, class II: LysRS (135200345).
  L-Methionine => L-Methionyl-tRNA. ATP + L-Methionine + tRNA(Met) <=> AMP + Diphosphate + L-Methionyl-tRNA (R03659, EC 6.1.1.10). Catalysed by methionyl-tRNA synthetase: MetRS-m (135215680), 135217243, 135221607.
  L-Methionyl-tRNA + 10-Formyltetrahydrofolate <=> Tetrahydrofolate + N-Formylmethionyl-tRNA (R03940, EC 2.1.2.9). Catalysed by methionyl-tRNA formyltransferase: 135201024.
  L-Phenylalanine => L-Phenylalanyl-tRNA(Phe). ATP + L-Phenylalanine + tRNA(Phe) <=> AMP + Diphosphate + L-Phenylalanyl-tRNA(Phe) (R03660, EC 6.1.1.20). Catalysed by phenylalanyl-tRNA synthetase alpha chain: PheRS-m (135216354), alpha-PheRS (135202267); phenylalanyl-tRNA synthetase beta chain: beta-PheRS (135201702).
  L-Proline => L-Prolyl-tRNA(Pro). ATP + L-Proline + tRNA(Pro) <=> AMP + Diphosphate + L-Prolyl-tRNA(Pro) (R03661, EC 6.1.1.15). Catalysed by prolyl-tRNA synthetase: ProRS-m (135200793); bifunctional glutamyl/prolyl-tRNA synthetase: GluProRS (135226550).
  L-Serine => L-Seryl-tRNA(Ser). ATP + L-Serine + tRNA(Ser) <=> AMP + Diphosphate + L-Seryl-tRNA(Ser) (R03662, EC 6.1.1.11). Catalysed by seryl-tRNA synthetase: SerRS (135219169), Slimp (135224532), SerRS-m (135196264).
  L-Threonine => L-Threonyl-tRNA(Thr). ATP + L-Threonine + tRNA(Thr) <=> AMP + Diphosphate + L-Threonyl-tRNA(Thr) (R03663, EC 6.1.1.3). Catalysed by threonyl-tRNA synthetase: ThrRS (135217053).
  L-Tryptophan => L-Tryptophanyl-tRNA(Trp). ATP + L-Tryptophan + tRNA(Trp) <=> AMP + Diphosphate + L-Tryptophanyl-tRNA(Trp) (R03664, EC 6.1.1.2). Catalysed by tryptophanyl-tRNA synthetase: TrpRS (135223498), 135227004.
  L-Valine => L-Valyl-tRNA(Val). ATP + L-Valine + tRNA(Val) <=> AMP + Diphosphate + L-Valyl-tRNA(Val) (R03665, EC 6.1.1.9). Catalysed by valyl-tRNA synthetase: 135204866, ValRS (135212578).
  L-Aspartate => L-Aspartyl-tRNA(Asp). tRNA(Asp) + L-Aspartate + ATP <=> L-Aspartyl-tRNA(Asp) + Diphosphate + AMP (R05577, EC 6.1.1.12). Catalysed by aspartyl-tRNA synthetase: AspRS-m (135205631); aspartyl-tRNA synthetase: AspRS (135220968).
  L-Glutamate => L-Glutamyl-tRNA(Glu). tRNA(Glu) + L-Glutamate + ATP <=> L-Glutamyl-tRNA(Glu) + Diphosphate + AMP (R05578, EC 6.1.1.17). Catalysed by bifunctional glutamyl/prolyl-tRNA synthetase: GluProRS.
  L-Serine => L-Seryl-tRNA(Sec). ATP + L-Serine + tRNA(Sec) <=> AMP + Diphosphate + L-Seryl-tRNA(Sec) (R08218, EC 6.1.1.11). Catalysed by seryl-tRNA synthetase: SerRS, Slimp, SerRS-m.
  L-Seryl-tRNA(Sec) => O-Phosphoseryl-tRNA(Sec). L-Seryl-tRNA(Sec) + ATP <=> O-Phosphoseryl-tRNA(Sec) + ADP (R08223, EC 2.7.1.164). Catalysed by O-phosphoseryl-tRNA(Sec) kinase: Pstk (135219879).
  O-Phosphoseryl-tRNA(Sec) => L-Selenocysteinyl-tRNA(Sec). O-Phosphoseryl-tRNA(Sec) + Selenophosphoric acid + H2O <=> L-Selenocysteinyl-tRNA(Sec) + 2 Orthophosphate (R08224, EC 2.9.1.2). Catalysed by O-phospho-L-seryl-tRNASec:L-selenocysteinyl-tRNA synthase: 135220533.
